Taurine and hypotaurine metabolism - Streptomyces atratus
KEGG pathway sata00430
Organism: Streptomyces atratus (Prokaryotes > Bacteria > Actinomycetota > Streptomyces)
The steps and any description are KEGG's general ones. This genome's genes are matched to them by orthology.
Only part of this genome's gene assignments is listed here.
Class: Metabolism > Metabolism of other amino acids

## Phosphate acetyltransferase-acetate kinase pathway, acetyl-CoA => acetate (module M00579, complete in this genome)
(1) Acetyl-CoA <=> Acetyl phosphate. Acetyl-CoA + Orthophosphate <=> CoA + Acetyl phosphate (R00230, EC 2.3.1.8). Catalysed by phosphate acetyltransferase: C5746_28700.
(2) Acetyl phosphate <=> Acetate. ATP + Acetate <=> ADP + Acetyl phosphate (R00315, EC 2.7.2.1). Catalysed by acetate kinase: C5746_28695.

## Further reactions
* L-Cysteate => Taurine. L-Cysteate <=> Taurine + CO2 (R01682, EC 4.1.1.15). Catalysed by glutamate decarboxylase: C5746_18965.
* 2-Oxoglutarate + Taurine => L-Glutamate + Sulfoacetaldehyde. Taurine + 2-Oxoglutarate <=> Sulfoacetaldehyde + L-Glutamate (R01684, EC 2.6.1.55). Catalysed by taurine---2-oxoglutarate transaminase: C5746_19450.
* L-Glutamate => 2-Oxoglutarate. L-Glutamate + NAD+ + H2O <=> 2-Oxoglutarate + Ammonia + NADH + H+ (R00243, EC 1.4.1.2). Catalysed by glutamate dehydrogenase: C5746_16345.
* Taurine => 5-L-Glutamyl-taurine. (5-L-Glutamyl)-peptide + Taurine <=> Peptide + 5-L-Glutamyl-taurine (R01687, EC 2.3.2.2). Catalysed by gamma-glutamyltranspeptidase / glutathione hydrolase: ggt (C5746_33955), C5746_34185.
* L-Alanine <=> Pyruvate. L-Alanine + NAD+ + H2O <=> Pyruvate + Ammonia + NADH + H+ (R00396, EC 1.4.1.1). Catalysed by alanine dehydrogenase: ald (C5746_09665).
* 3-Sulfino-L-alanine => Hypotaurine. 3-Sulfino-L-alanine <=> Hypotaurine + CO2 (R02466, EC 4.1.1.15). Catalysed by glutamate decarboxylase: C5746_18965.

## Modules complete in this genome
* Phosphate acetyltransferase-acetate kinase pathway, acetyl-CoA => acetate (M00579)
